MapMan bin: Amino acid metabolism > biosynthesis > aspartate family > asparagine > L-asparaginase
Species: Cardamine hirsuta
Database: MapMan bin assignment (PLAZA 5.0)
Identifier: 4.1.2.1.2
Parent bin: Amino acid metabolism > biosynthesis > aspartate family > asparagine

Genes assigned to this bin (2):
- CARHR091310
- CARHR205090
